Cell wall organisation > cell wall proteins > hydroxyproline-rich glycoprotein activities > arabinogalactan-protein activities > arabinogalactan protein glycosylation > hydroxyproline O-galactosyltransferase (GALT)
Vaccinium macrocarpon, MapMan bin assignment (PLAZA 5.0)

Identifier: 21.4.1.1.5.1
Parent bin: Cell wall organisation > cell wall proteins > hydroxyproline-rich glycoprotein activities > arabinogalactan-protein activities > arabinogalactan protein glycosylation

Genes assigned to this bin (4):
vmacro19332, vmacro03426, vmacro16575, vmacro07982
